23S rRNA modification in Alkalitalea saponilacus SCBZ-SP2

Genome GCF_002201795.1 (Bacteroidota); 6 of 12 orthologous groups present.

- RlmH, 23S rRNA pseudoU1915 N3-methylase RlmH (COG1576; EC 2.1.1.177): CDL62_RS04830 (WP_079558819.1, 157 aa)
- RlmK, 23S rRNA G2069 N7-methylase RlmK or C1962 C5-methylase RlmI (COG1092; EC 2.1.1.264): CDL62_RS00870 (WP_079558121.1, 394 aa)
- RlmL, 23S rRNA G2445 N2-methylase RlmL (COG0116; EC 2.1.1.173): CDL62_RS16110 (WP_079556735.1, 391 aa)
- RlmN, 23S rRNA A2503 and tRNA A37 adenine C2-methylase RlmN (COG0820; EC 2.1.1.192): CDL62_RS12360 (WP_079556613.1, 347 aa)
- RlhA, 23S rRNA C2501 and tRNA U34 5'-hydroxylation protein RlhA/YrrN/YrrO (COG0826): CDL62_RS07635 (WP_079557076.1, 418 aa), CDL62_RS17980 (WP_079557797.1, 618 aa)
- RluA, 23S rRNA- or tRNA-specific pseudouridine synthase RluA (COG0564; EC 5.4.99.28;EC 5.4.99.29): CDL62_RS02625 (WP_079558009.1, 358 aa), CDL62_RS03940 (WP_079558547.1, 227 aa), CDL62_RS08300 (WP_079556939.1, 299 aa)
Not found in this genome: RlmE (COG0293), RlmF (COG3129), RlmJ (COG2961), RlmM (COG2933), MrnC (COG1939), YhaM (COG3481)
